AKR1C2: predicted functional interactions
Reactome functional interaction network. Organism: Homo sapiens.

AKR1C2 has a predicted functional interaction (classifier score) with AKR1B10 (0.93), AKR1C1 (0.93), AKR1C3 (0.95), AKR1C4 (0.91).